Nicotinate and nicotinamide metabolism - Kribbella qitaiheensis
KEGG pathway kqi00760
Organism: Kribbella qitaiheensis (Prokaryotes > Bacteria > Actinomycetota > Kribbella)
Genes are placed on KEGG's reference pathway by orthology. The organism may not use every step.
Class: Metabolism > Metabolism of cofactors and vitamins

[NAD biosynthesis, aspartate => quinolinate => NAD (module M00115, complete in this genome)]
Step 1: L-Aspartate => Iminoaspartate. L-Aspartate + Oxygen <=> Iminoaspartate + Hydrogen peroxide (R00481, EC 1.4.3.16). Catalysed by L-aspartate oxidase: F1D05_17010.
Step 2: Iminoaspartate => Quinolinate. Quinolinate + 2 H2O + Orthophosphate <=> Iminoaspartate + Glycerone phosphate (R04292, EC 2.5.1.72). Catalysed by quinolinate synthase: nadA (F1D05_34190).
Step 3: Quinolinate => Nicotinate D-ribonucleotide. Nicotinate D-ribonucleotide + Diphosphate + CO2 <=> Quinolinate + 5-Phospho-alpha-D-ribose 1-diphosphate (R03348, EC 2.4.2.19). Catalysed by nicotinate-nucleotide pyrophosphorylase (carboxylating): F1D05_17005.
Step 4: Nicotinate D-ribonucleotide <=> Deamino-NAD+. ATP + Nicotinate D-ribonucleotide <=> Diphosphate + Deamino-NAD+ (R03005, EC 2.7.7.18). Catalysed by nicotinate-nucleotide adenylyltransferase: F1D05_31570.
Step 5: Deamino-NAD+ => NAD+. ATP + Deamino-NAD+ + Ammonia <=> AMP + Diphosphate + NAD+ (R00189, EC 6.3.1.5). Catalysed by NAD+ synthase: nadE (F1D05_22695). Alternatively: ATP + Deamino-NAD+ + L-Glutamine + H2O <=> AMP + Diphosphate + NAD+ + L-Glutamate (R00257, EC 6.3.5.1). Catalysed by NAD+ synthase (glutamine-hydrolysing): F1D05_33215.

[Further reactions]
  Succinate semialdehyde => Succinate. Succinate semialdehyde + NAD+ + H2O <=> Succinate + NADH + H+ (R00713, EC 1.2.1.16). Catalysed by succinate-semialdehyde dehydrogenase / glutarate-semialdehyde dehydrogenase: F1D05_14735, F1D05_17370.
  Succinate semialdehyde => Succinate. Succinate semialdehyde + NADP+ + H2O <=> Succinate + NADPH + H+ (R00714, EC 1.2.1.16, 1.2.1.79). Catalysed by succinate-semialdehyde dehydrogenase / glutarate-semialdehyde dehydrogenase: F1D05_14735, F1D05_17370.
  Nicotinate D-ribonucleotide <=> Nicotinate. Nicotinate D-ribonucleotide + Diphosphate + ADP + Orthophosphate <=> Nicotinate + 5-Phospho-alpha-D-ribose 1-diphosphate + ATP + H2O + H+ (R01724, EC 6.3.4.21). Catalysed by nicotinate phosphoribosyltransferase: F1D05_28980.
  Nicotinate D-ribonucleotide => Nicotinate D-ribonucleoside. Nicotinate D-ribonucleotide + H2O <=> Nicotinate D-ribonucleoside + Orthophosphate (R03346, EC 3.1.3.5). Catalysed by 5'-nucleotidase: F1D05_24900; 5'-nucleotidase: F1D05_08565.
  Nicotinate D-ribonucleoside <=> Nicotinate. Nicotinate D-ribonucleoside + Orthophosphate <=> Nicotinate + alpha-D-Ribose 1-phosphate + H+ (R02295, EC 2.4.2.1). Catalysed by purine-nucleoside phosphorylase: deoD (F1D05_11160).
  Deamino-NAD+ => Nicotinate D-ribonucleotide. Deamino-NAD+ + H2O <=> AMP + Nicotinate D-ribonucleotide (R03004, EC 3.6.1.22). Catalysed by NAD+ diphosphatase: nudC (F1D05_11155).
  Nicotinamide => Nicotinate. Nicotinamide + H2O <=> Nicotinate + Ammonia (R01268, EC 3.5.1.19). Catalysed by nicotinamidase/pyrazinamidase: F1D05_28865.
  NAD+ => Nicotinamide D-ribonucleotide. NAD+ + H2O <=> AMP + Nicotinamide D-ribonucleotide (R00103, EC 3.6.1.22). Catalysed by NAD+ diphosphatase: nudC.
  Nicotinamide D-ribonucleotide <=> NAD+. ATP + Nicotinamide D-ribonucleotide <=> Diphosphate + NAD+ (R00137, EC 2.7.7.18). Catalysed by nicotinate-nucleotide adenylyltransferase: F1D05_31570.
  NAD+ => NADP+. ATP + NAD+ <=> ADP + NADP+ (R00104, EC 2.7.1.23). Catalysed by NAD+ kinase: F1D05_08165.
  NAD+ => Nicotinamide. NAD+ + Histone N6-acetyl-L-lysine + H2O <=> Nicotinamide + Histone-L-lysine + O-Acetyl-ADP-ribose + H+ (R10633, EC 2.3.1.286). Catalysed by NAD-dependent protein deacetylase/lipoamidase: F1D05_34305.
  NAD+ => Nicotinamide. NAD+ + Protein N6-acetyl-L-lysine + H2O <=> Nicotinamide + Protein lysine + O-Acetyl-ADP-ribose + H+ (R10634, EC 2.3.1.286). Catalysed by NAD-dependent protein deacetylase/lipoamidase: F1D05_34305.
  NAD+ <=> NADP+. NADPH + NAD+ + H+ <=> NADP+ + NADH + H+ (R13176, EC 7.1.1.1). Catalysed by proton-translocating NAD(P)+ transhydrogenase subunit alpha: F1D05_23715, F1D05_23720; proton-translocating NAD(P)+ transhydrogenase subunit beta: F1D05_23725.
  Nicotinamide D-ribonucleotide => Nicotinate D-ribonucleotide. Nicotinamide D-ribonucleotide + H2O <=> Nicotinate D-ribonucleotide + Ammonia (R02322, EC 3.5.1.42). Catalysed by nicotinamide-nucleotide amidase: F1D05_35390.
  Nicotinamide D-ribonucleotide => Nicotinamide-beta-riboside. Nicotinamide D-ribonucleotide + H2O <=> Nicotinamide-beta-riboside + Orthophosphate (R02323, EC 3.1.3.5). Catalysed by 5'-nucleotidase: F1D05_24900; 5'-nucleotidase: F1D05_08565.
  Nicotinamide-beta-riboside <=> Nicotinamide. Nicotinamide-beta-riboside + Orthophosphate <=> Nicotinamide + alpha-D-Ribose 1-phosphate (R02294, EC 2.4.2.1). Catalysed by purine-nucleoside phosphorylase: deoD.

[Modules complete in this genome]
  NAD biosynthesis, aspartate => quinolinate => NAD (M00115)
